Pathway: Glycerophospholipid metabolism - Alternaria dauci
KEGG pathway adac00564
Organism: Alternaria dauci (Eukaryotes > Fungi > Ascomycetes > Dothideomycetes)
Genes are placed on KEGG's reference pathway by orthology. The organism may not use every step.
Class: Metabolism > Lipid metabolism

Phosphatidylcholine (PC) biosynthesis, PE => PC (module M00091, complete in this genome):
1. Phosphatidylethanolamine => Phosphatidyl-N-methylethanolamine. S-Adenosyl-L-methionine + Phosphatidylethanolamine <=> S-Adenosyl-L-homocysteine + Phosphatidyl-N-methylethanolamine (R02056, EC 2.1.1.17). Catalysed by phosphatidylethanolamine/phosphatidyl-N-methylethanolamine N-methyltransferase: ACET3X_009833 (96090155); phosphatidylethanolamine N-methyltransferase: ACET3X_003008 (96083330).
2. Phosphatidyl-N-methylethanolamine => Phosphatidyl-N-dimethylethanolamine. S-Adenosyl-L-methionine + Phosphatidyl-N-methylethanolamine <=> S-Adenosyl-L-homocysteine + Phosphatidyl-N-dimethylethanolamine (R03424, EC 2.1.1.71). Catalysed by phosphatidylethanolamine/phosphatidyl-N-methylethanolamine N-methyltransferase: ACET3X_009833.
3. Phosphatidyl-N-dimethylethanolamine => Phosphatidylcholine. S-Adenosyl-L-methionine + Phosphatidyl-N-dimethylethanolamine <=> S-Adenosyl-L-homocysteine + Phosphatidylcholine (R01320, EC 2.1.1.71). Catalysed by phosphatidylethanolamine/phosphatidyl-N-methylethanolamine N-methyltransferase: ACET3X_009833.

Phosphatidylethanolamine (PE) biosynthesis, PA => PS => PE (module M00093, complete in this genome):
1. Phosphatidate => CDP-diacylglycerol. CTP + Phosphatidate <=> Diphosphate + CDP-diacylglycerol (R01799, EC 2.7.7.41). Catalysed by phosphatidate cytidylyltransferase: ACET3X_006232 (96086554).
2. CDP-diacylglycerol => Phosphatidylserine. CDP-diacylglycerol + L-Serine <=> CMP + Phosphatidylserine (R01800, EC 2.7.8.8). Catalysed by CDP-diacylglycerol---serine O-phosphatidyltransferase: ACET3X_000721 (96081043).
3. Phosphatidylserine => Phosphatidylethanolamine. Phosphatidylserine <=> Phosphatidylethanolamine + CO2 (R02055, EC 4.1.1.65). Catalysed by phosphatidylserine decarboxylase: ACET3X_001280 (96081602), ACET3X_004336 (96084658), ACET3X_004877 (96085199).

Phosphatidylcholine (PC) biosynthesis, choline => PC (module M00090, partly present):
1. Choline => Choline phosphate. ATP + Choline <=> ADP + Choline phosphate (R01021, EC 2.7.1.32). Catalysed by choline kinase: ACET3X_001249 (96081571).
2. Choline phosphate => CDP-choline. CTP + Choline phosphate <=> Diphosphate + CDP-choline (R01890, EC 2.7.7.15). Catalysed by choline-phosphate cytidylyltransferase: ACET3X_003751 (96084073).
3. CDP-choline => Phosphatidylcholine. Reaction R01321. No gene is listed for this step.

Phosphatidylethanolamine (PE) biosynthesis, ethanolamine => PE (module M00092, partly present):
1. Ethanolamine => Ethanolamine phosphate. Reaction R01468. No gene is listed for this step.
2. Ethanolamine phosphate => CDP-ethanolamine. CTP + Ethanolamine phosphate <=> Diphosphate + CDP-ethanolamine (R02038, EC 2.7.7.14). Catalysed by ethanolamine-phosphate cytidylyltransferase: ACET3X_003726 (96084048).
3. CDP-ethanolamine => Phosphatidylethanolamine. CDP-ethanolamine + 1,2-Diacyl-sn-glycerol <=> CMP + Phosphatidylethanolamine (R02057, EC 2.7.8.1). Catalysed by ethanolaminephosphotransferase: ACET3X_005500 (96085822), ACET3X_006410 (96086732).

Further reactions:
Acetylcholine => Choline. Acetylcholine + H2O <=> Choline + Acetate (R01026, EC 3.1.1.7). Catalysed by acetylcholinesterase: ACET3X_001513 (96081835), ACET3X_003706 (96084028), ACET3X_004918 (96085240).
Phosphatidylcholine => Phosphatidate. Phosphatidylcholine + H2O <=> Phosphatidate + Choline (R01310, EC 3.1.4.4). Catalysed by phospholipase D1/2: ACET3X_002415 (96082737), ACET3X_005820 (96086142), ACET3X_009386 (96089708).
Phosphatidate => 1,2-Diacyl-sn-glycerol. Phosphatidate + H2O <=> 1,2-Diacyl-sn-glycerol + Orthophosphate (R02239, EC 3.1.3.4). Catalysed by phosphatidate phosphatase LPIN: ACET3X_007171 (96087493); diacylglycerol diphosphate phosphatase / phosphatidate phosphatase: ACET3X_004843 (96085165), ACET3X_008256 (96088578).
1,2-Diacyl-sn-glycerol => Diacylglycerylhomoserine. 1,2-Diacyl-sn-glycerol + S-Adenosyl-L-methionine <=> Diacylglycerylhomoserine + 5'-Methylthioadenosine (R09072). Catalysed by betaine lipid synthase: ACET3X_000058 (96080380).
Diacylglycerylhomoserine => Diacylglyceryl-N,N,N-trimethylhomoserine. Diacylglycerylhomoserine + 3 S-Adenosyl-L-methionine <=> Diacylglyceryl-N,N,N-trimethylhomoserine + 3 S-Adenosyl-L-homocysteine (R09073). Catalysed by betaine lipid synthase: ACET3X_000058.
1,2-Diacyl-sn-glycerol => Phosphatidate. CTP + 1,2-Diacyl-sn-glycerol <=> CDP + Phosphatidate (R09944, EC 2.7.1.174). Catalysed by diacylglycerol kinase (CTP): ACET3X_001805 (96082127).
Phosphatidylcholine => 1-Acyl-sn-glycero-3-phosphocholine. Phosphatidylcholine + H2O <=> 1-Acyl-sn-glycero-3-phosphocholine + Fatty acid (R01315, EC 3.1.1.4). Catalysed by TAG lipase / steryl ester hydrolase / phospholipase A2 / LPA acyltransferase: ACET3X_004830 (96085152); cytosolic phospholipase A2: ACET3X_006168 (96086490).
1-Acyl-sn-glycero-3-phosphocholine => Phosphatidylcholine. Acyl-CoA + 1-Acyl-sn-glycero-3-phosphocholine <=> CoA + Phosphatidylcholine (R01318, EC 2.3.1.23). Catalysed by lysophospholipid acyltransferase: ACET3X_008506 (96088828).
1-Acyl-sn-glycero-3-phosphocholine => sn-Glycero-3-phosphocholine. 1-Acyl-sn-glycero-3-phosphocholine + H2O <=> sn-Glycero-3-phosphocholine + Fatty acid (R02746, EC 3.1.1.5). Catalysed by lysophospholipid hydrolase: ACET3X_000250 (96080572).
sn-Glycero-3-phosphocholine => sn-Glycerol 3-phosphate + Choline. sn-Glycero-3-phosphocholine + H2O <=> Choline + sn-Glycerol 3-phosphate (R01030, EC 3.1.4.46). Catalysed by glycerophosphoryl diester phosphodiesterase: ACET3X_001504 (96081826), ACET3X_002887 (96083209); glycerophosphodiester phosphodiesterase: ACET3X_009536 (96089858).
sn-Glycerol 3-phosphate <=> Glycerone phosphate. sn-Glycerol 3-phosphate + NAD+ <=> Glycerone phosphate + NADH + H+ (R00842, EC 1.1.1.8). Catalysed by glycerol-3-phosphate dehydrogenase (NAD+): ACET3X_008075 (96088397).
Acylglycerone phosphate => 1-Acyl-sn-glycerol 3-phosphate. 1-Acyl-sn-glycerol 3-phosphate + NADP+ <=> Acylglycerone phosphate + NADPH + H+ (R02756, EC 1.1.1.101). Catalysed by 1-acylglycerone phosphate reductase: ACET3X_009329 (96089651).
1-Acyl-sn-glycerol 3-phosphate => Phosphatidate. Phosphatidate + CoA <=> 1-Acyl-sn-glycerol 3-phosphate + Acyl-CoA (R02241, EC 2.3.1.51). Catalysed by lysophosphatidate acyltransferase: ACET3X_003602 (96083924); lysophospholipid acyltransferase: ACET3X_008506; TAG lipase / steryl ester hydrolase / phospholipase A2 / LPA acyltransferase: ACET3X_004830.
sn-Glycerol 3-phosphate <=> Glycerone phosphate. sn-Glycerol 3-phosphate + FAD <=> Glycerone phosphate + FADH2 (R00848, EC 1.1.5.3). Catalysed by glycerol-3-phosphate dehydrogenase: ACET3X_003983 (96084305).
sn-Glycerol 3-phosphate => 1-Acyl-sn-glycerol 3-phosphate. sn-Glycerol 3-phosphate + Acyl-CoA <=> 1-Acyl-sn-glycerol 3-phosphate + CoA (R00851, EC 2.3.1.15). Catalysed by glycerol-3-phosphate O-acyltransferase / dihydroxyacetone phosphate acyltransferase: ACET3X_001711 (96082033).
2-Acyl-sn-glycero-3-phosphocholine => sn-Glycero-3-phosphocholine. 2-Acyl-sn-glycero-3-phosphocholine + H2O <=> sn-Glycero-3-phosphocholine + Fatty acid (R02747, EC 3.1.1.5). Catalysed by lysophospholipid hydrolase: ACET3X_000250.
Phosphatidylethanolamine => Phosphatidate. Phosphatidylethanolamine + H2O <=> Ethanolamine + Phosphatidate (R02051, EC 3.1.4.4). Catalysed by phospholipase D1/2: ACET3X_002415, ACET3X_005820, ACET3X_009386.
Phosphatidylethanolamine => 1-Acyl-sn-glycero-3-phosphoethanolamine. Phosphatidylethanolamine + H2O <=> 1-Acyl-sn-glycero-3-phosphoethanolamine + Fatty acid (R02053, EC 3.1.1.4). Catalysed by TAG lipase / steryl ester hydrolase / phospholipase A2 / LPA acyltransferase: ACET3X_004830; cytosolic phospholipase A2: ACET3X_006168.
1-Acyl-sn-glycero-3-phosphoethanolamine => sn-Glycero-3-phosphoethanolamine. 1-Acyl-sn-glycero-3-phosphoethanolamine + H2O <=> Fatty acid + sn-Glycero-3-phosphoethanolamine (R03416, EC 3.1.1.5). Catalysed by lysophospholipid hydrolase: ACET3X_000250.
sn-Glycero-3-phosphoethanolamine => Ethanolamine + sn-Glycerol 3-phosphate. sn-Glycero-3-phosphoethanolamine + H2O <=> Ethanolamine + sn-Glycerol 3-phosphate (R01470, EC 3.1.4.46). Catalysed by glycerophosphoryl diester phosphodiesterase: ACET3X_001504, ACET3X_002887; glycerophosphodiester phosphodiesterase: ACET3X_009536.
1-Acyl-sn-glycero-3-phosphoethanolamine => Phosphatidylethanolamine. Phosphatidylethanolamine + CoA <=> 1-Acyl-sn-glycero-3-phosphoethanolamine + Acyl-CoA (R04480, EC 2.3.1.23). Catalysed by lysophospholipid acyltransferase: ACET3X_008506.
2-Acyl-sn-glycero-3-phosphoethanolamine => sn-Glycero-3-phosphoethanolamine. 2-Acyl-sn-glycero-3-phosphoethanolamine + H2O <=> Fatty acid + sn-Glycero-3-phosphoethanolamine (R03417, EC 3.1.1.5). Catalysed by lysophospholipid hydrolase: ACET3X_000250.
CDP-diacylglycerol => Phosphatidylglycerophosphate. CDP-diacylglycerol + sn-Glycerol 3-phosphate <=> CMP + Phosphatidylglycerophosphate (R01801, EC 2.7.8.5). Catalysed by CDP-diacylglycerol---glycerol-3-phosphate 3-phosphatidyltransferase: ACET3X_008529 (96088851).
Phosphatidylglycerophosphate => Phosphatidylglycerol. Phosphatidylglycerophosphate + H2O <=> Phosphatidylglycerol + Orthophosphate (R02029, EC 3.1.3.27). Catalysed by phosphatidylglycerophosphatase: ACET3X_004383 (96084705).
CDP-diacylglycerol + Phosphatidylglycerol => Cardiolipin. Phosphatidylglycerol + CDP-diacylglycerol <=> Cardiolipin + CMP (R02030, EC 2.7.8.41). Catalysed by cardiolipin synthase (CMP-forming): ACET3X_008543 (96088865).
Cardiolipin => Monolysocardiolipin. Cardiolipin + H2O <=> Monolysocardiolipin + Fatty acid (R09038, EC 3.1.1.-). Catalysed by cardiolipin-specific phospholipase: ACET3X_006218 (96086540).
Monolysocardiolipin => Cardiolipin. Acyl-CoA + Monolysocardiolipin <=> CoA + Cardiolipin (R09037, EC 2.3.1.-). Catalysed by monolysocardiolipin acyltransferase: ACET3X_005143 (96085465).
CDP-diacylglycerol => 1-Phosphatidyl-D-myo-inositol. CDP-diacylglycerol + myo-Inositol <=> CMP + 1-Phosphatidyl-D-myo-inositol (R01802, EC 2.7.8.11). Catalysed by CDP-diacylglycerol--inositol 3-phosphatidyltransferase: ACET3X_001322 (96081644).
1-Acylglycerophosphoinositol => 1-Phosphatidyl-D-myo-inositol. Acyl-CoA + 1-Acylglycerophosphoinositol <=> CoA + 1-Phosphatidyl-D-myo-inositol (R09034, EC 2.3.1.-). Catalysed by lysophospholipid acyltransferase: ACET3X_008506.
1-Acyl-sn-glycero-3-phosphoserine => Phosphatidylserine. Acyl-CoA + 1-Acyl-sn-glycero-3-phosphoserine <=> CoA + Phosphatidylserine (R09035, EC 2.3.1.-). Catalysed by lysophospholipid acyltransferase: ACET3X_008506.
1-Acyl-sn-glycero-3-phosphoglycerol => Phosphatidylglycerol. Acyl-CoA + 1-Acyl-sn-glycero-3-phosphoglycerol <=> CoA + Phosphatidylglycerol (R09036, EC 2.3.1.-). Catalysed by lysophospholipid acyltransferase: ACET3X_008506.

Other genes on the map:
ACET3X_001820 (96082142): lysophospholipase [K13333; EC 3.1.1.5]
ACET3X_003237 (96083559): phosphoethanolamine/phosphocholine phosphatase [K21830; EC 3.1.3.75]

Modules complete in this genome:
Phosphatidylcholine (PC) biosynthesis, PE => PC (M00091)
Phosphatidylethanolamine (PE) biosynthesis, PA => PS => PE (M00093)
